Organism: Nocardiopsis alborubida. Proteins placed by automatic annotation (unreviewed entries).

Sub-pathway: N-formimidoyl-L-glutamate from L-histidine
Step 1 of 3: histidine ammonia-lyase (EC 4.3.1.3). Genes: hutH (HGB44_26390, A0A7X6RTD9)
  L-histidine = trans-urocanate + NH4(+) [RHEA:21232]
Step 2 of 3: urocanate hydratase (EC 4.2.1.49). Genes: hutU (HGB44_26395, A0A7X6MH04)
  4-imidazolone-5-propanoate = trans-urocanate + H2O [RHEA:13101]
Step 3 of 3: imidazolonepropionase (EC 3.5.2.7). Genes: hutI (HGB44_26410, A0A7X6MKJ4)
  4-imidazolone-5-propanoate + H2O = N-formimidoyl-L-glutamate [RHEA:23660]

Pathway: L-histidine degradation into L-glutamate (amino-acid degradation) in Nocardiopsis alborubida.
